XMP biosynthesis via de novo pathway in Pseudogymnoascus destructans 20631-21

Class: Purine metabolism. Proteins placed by automatic annotation (unreviewed entries).

Sub-pathway: XMP from IMP
Step 1 of 1: IMP dehydrogenase (EC 1.1.1.205). Genes: GMDG_02763 (L8G794)
  IMP + NAD(+) + H2O = XMP + NADH + H(+) [RHEA:11708]
